MapMan bin: Cell cycle organisation > mitosis and meiosis > chromosome segregation > kinetochore proteins > NDC80 outer kinetochore complex > component NDC80
Species: Populus trichocarpa
Database: MapMan bin assignment (PLAZA 5.0)
Identifier: 13.3.2.3.2.1
Parent bin: Cell cycle organisation > mitosis and meiosis > chromosome segregation > kinetochore proteins > NDC80 outer kinetochore complex

Genes assigned to this bin (1):
- LOC7473015 (kinetochore protein NDC80 homolog)
